UMP biosynthesis via de novo pathway in Pandoraea anapnoica

Class: Pyrimidine metabolism. Proteins placed by automatic annotation (unreviewed entries).

Sub-pathway: (S)-dihydroorotate from bicarbonate
Step 1 of 3: carbamoyl-phosphate synthase (glutamine-hydrolyzing) (EC 6.3.5.5); glutaminase (EC 3.5.1.2). Genes: carA (PAN31117_05140, A0A5E5APZ8)
  hydrogencarbonate + L-glutamine + 2 ATP + H2O = carbamoyl phosphate + L-glutamate + 2 ADP + phosphate + 2 H(+) [RHEA:18633]
  L-glutamine + H2O = L-glutamate + NH4(+) [RHEA:15889]
Step 1 of 3: carbamoyl-phosphate synthase (glutamine-hydrolyzing) (EC 6.3.5.5); carbamoyl-phosphate synthase (ammonia) (EC 6.3.4.16). Genes: carB (PAN31117_05142, A0A5E5AQW6)
  hydrogencarbonate + L-glutamine + 2 ATP + H2O = carbamoyl phosphate + L-glutamate + 2 ADP + phosphate + 2 H(+) [RHEA:18633]
  hydrogencarbonate + NH4(+) + 2 ATP = carbamoyl phosphate + 2 ADP + phosphate + 2 H(+) [RHEA:18029]
Step 2 of 3: aspartate carbamoyltransferase (EC 2.1.3.2). Genes: pyrB (PAN31117_01318, A0A5E4ZT85), pyrB_2 (PAN31117_04466, A0A5E5AIJ3)
  carbamoyl phosphate + L-aspartate = N-carbamoyl-L-aspartate + phosphate + H(+) [RHEA:20013]
Step 3 of 3: dihydroorotase (EC 3.5.2.3). Genes: pyrC (PAN31117_03986, A0A5E5AFE3)
  (S)-dihydroorotate + H2O = N-carbamoyl-L-aspartate + H(+) [RHEA:24296]

Sub-pathway: orotate from (S)-dihydroorotate (quinone route)
Step 1 of 1: dihydroorotate dehydrogenase (quinone) (EC 1.3.5.2). Genes: pyrD (PAN31117_02734, A0A5E5A5H1)
  (S)-dihydroorotate + a quinone = orotate + a quinol [RHEA:30187]

Sub-pathway: UMP from orotate
Step 1 of 2: orotate phosphoribosyltransferase (EC 2.4.2.10). Genes: pyrE (PAN31117_02038, A0A5E4ZZA9)
  orotidine 5'-phosphate + diphosphate = orotate + 5-phospho-alpha-D-ribose 1-diphosphate [RHEA:10380]
Step 2 of 2: orotidine-5'-phosphate decarboxylase (EC 4.1.1.23). Genes: pyrF (PAN31117_01216, A0A5E4ZPV0)
  orotidine 5'-phosphate + H(+) = UMP + CO2 [RHEA:11596]

Not placed at a step:
Member. Genes: pyrD (PAN31117_03058, A0A5E5A6T6)
  (S)-dihydroorotate + A = orotate + AH2 [RHEA:18073]
